One subsystem of 293424.3 (emmamglass/bacterialvaginosis_interactions), a genome-scale metabolic model of uncultured Gardnerella sp.: 6 reactions and 5 genes.
The model file names no subsystems; reactions are grouped by the subsystem or pathway that their identifiers have in BiGG, VMH, KEGG or MetaCyc, so a group may be only a fragment of its pathway.
The model names genes by KEGG entries, such as gva:HMPREF0424_1133. These are probably homologs, not this organism's own genes.

reaction | equation | compartment | EC | gene rule | PMID
6-Methylthiopurine 5'-Monophosphate Ribonucleotide:Diphosphate Phospho-D-Ribosyltransferase | 6-Methylmercaptopurine + PRPP ⇌ 6-Methylthioinosine-5'-monophosphate + PPi + H+ | cytosol | 2.4.2.8 | gva:HMPREF0424_1133 | -
6-Thioinosine 5'-Monophosphate:Diphosphate Phospho-D-Ribosyltransferase | Mercaptopurine + PRPP ⇌ 6-Thioinosine 5'-monophosphate + PPi + H+ | cytosol | 2.4.2.8 | gva:HMPREF0424_1133 | -
6-thioinosine 5'-monophosphate:NAD+ oxidoreductase | 6-Thioinosine 5'-monophosphate + H2O + NAD ⇌ 6-Thioxanthine 5'-monophosphate + NADH + H+ | cytosol | 1.1.1.205 | gva:HMPREF0424_0814 or gva:HMPREF0424_1082 | -
6-Thioxanthine 5'-Monophosphate:L-Glutamine Amido-Ligase (Amp-Forming) | 6-Thioxanthine 5'-monophosphate + H2O + ATP + L-Glutamine ⇌ 6-Thioguanosine monophosphate + PPi + AMP + L-Glutamate + 3 H+ | cytosol | 6.3.5.2 | gva:HMPREF0424_0626 | -
6-Thioguanosine Monophosphate:Diphosphate Phospho-D-Ribosyltransferase | Thioguanine + PRPP ⇌ PPi + H+ + 6-Thioguanosine monophosphate | cytosol | 2.4.2.8 | gva:HMPREF0424_1133 | -
5-fluorouridine:phosphate alpha-D-ribosyltransferase | 5-FU + Ribose 1-phosphate → 5-Fluorouridine + Phosphate | cytosol | 2.4.2.3 | atm:ANT_25940 | -

Subsystem: Drug metabolism - other enzymes